Ubiquinone biosynthesis in Tianweitania populi

Class: Cofactor biosynthesis. Proteins placed by automatic annotation (unreviewed entries).

Member: 4-hydroxybenzoate polyprenyltransferase (EC 2.5.1.39). Genes: ubiA (GCM10016234_02410, A0A8J3DMK1)
  all-trans-octaprenyl diphosphate + 4-hydroxybenzoate = 4-hydroxy-3-(all-trans-octaprenyl)benzoate + diphosphate [RHEA:27782]
Member: 2-methoxy-6-polyprenyl-1,4-benzoquinol methylase (EC 2.1.1.201); demethylmenaquinone methyltransferase (EC 2.1.1.163). Genes: ubiE (GCM10016234_23580, A0A8J3DXF1)
  a 2-methoxy-6-(all-trans-polyprenyl)benzene-1,4-diol + S-adenosyl-L-methionine = a 5-methoxy-2-methyl-3-(all-trans-polyprenyl)benzene-1,4-diol + S-adenosyl-L-homocysteine + H(+) [RHEA:28286]
  a 2-demethylmenaquinol + S-adenosyl-L-methionine = a menaquinol + S-adenosyl-L-homocysteine + H(+) [RHEA:42640]
Member: 3-demethylubiquinol 3-O-methyltransferase (EC 2.1.1.64); 2-polyprenyl-6-hydroxyphenol methylase (EC 2.1.1.222). Genes: ubiG (GCM10016234_30230, A0A8J3GLH3)
  a 3-demethylubiquinol + S-adenosyl-L-methionine = a ubiquinol + S-adenosyl-L-homocysteine + H(+) [RHEA:44380]
  a 3-(all-trans-polyprenyl)benzene-1,2-diol + S-adenosyl-L-methionine = a 2-methoxy-6-(all-trans-polyprenyl)phenol + S-adenosyl-L-homocysteine + H(+) [RHEA:31411]
Other members. Genes: GCM10016234_23590 (A0A8J3DQ27), GCM10016234_26740 (A0A8J3DQP0), ubiU (GCM10016234_36300, A0A8J3DRK2), GCM10016234_09080 (A0A8J3GJE1), ubiV (GCM10016234_36290, A0A8J3GLK2)
